Biotin biosynthesis in Wenyingzhuangia fucanilytica

Class: Cofactor biosynthesis. Proteins placed by automatic annotation (unreviewed entries).

Sub-pathway: 7,8-diaminononanoate from 8-amino-7-oxononanoate (SAM route)
Step 1 of 1: adenosylmethionine--8-amino-7-oxononanoate transaminase (EC 2.6.1.62). Genes: bioA (AXE80_00670, A0A1B1Y299)
  (8S)-8-amino-7-oxononanoate + S-adenosyl-L-methionine = S-adenosyl-4-methylsulfanyl-2-oxobutanoate + (7R,8S)-7,8-diammoniononanoate [RHEA:16861]

Sub-pathway: biotin from 7,8-diaminononanoate
Step 1 of 2: dethiobiotin synthase (EC 6.3.3.3). Genes: bioD (AXE80_00665, A0A1B1Y294)
  (7R,8S)-7,8-diammoniononanoate + CO2 + ATP = (4R,5S)-dethiobiotin + ADP + phosphate + 3 H(+) [RHEA:15805]
Step 2 of 2: biotin synthase (EC 2.8.1.6). Genes: bioB (AXE80_09595, A0A1B1Y6Z5)
  (4R,5S)-dethiobiotin + (sulfur carrier)-SH + 2 reduced [2Fe-2S]-[ferredoxin] + 2 S-adenosyl-L-methionine = (sulfur carrier)-H + biotin + 2 5'-deoxyadenosine + 2 L-methionine + 2 oxidized [2Fe-2S]-[ferredoxin] [RHEA:22060]
